Phosphatidylethanolamine biosynthesis in Sulfuritortus calidifontis

Class: Phospholipid metabolism. Proteins placed by automatic annotation (unreviewed entries).

Sub-pathway: phosphatidylethanolamine from CDP-diacylglycerol
Step 2 of 2: phosphatidylserine decarboxylase (EC 4.1.1.65). Genes: psd (EDC61_101277, A0A4R3JZ05)
  a 1,2-diacyl-sn-glycero-3-phospho-L-serine + H(+) = a 1,2-diacyl-sn-glycero-3-phosphoethanolamine + CO2 [RHEA:20828]
